AGORA2 Eggerthella lenta CC86D54: Propanoate metabolism
Organism: Eggerthella lenta CC86D54
9 reactions and 24 genes.

- 2-Hydroxybutyrate + NAD+ <-> 2-Oxobutanoate + H+ + NADH in the cytosol. 2-Hydroxybutyrate:NAD+ Oxidoreductase (EC 1.1.1.27), encoded by Eggerthella_lenta_CC86D54.CDS.3029_CDS or Eggerthella_lenta_CC86D54.CDS.3029.
- Acetoacetate + ATP + CoA -> Acetoacetyl-CoA + AMP + Diphosphate in the cytosol. Acetoacetyl Coenzyme A:Acetate Coa-Transferase (EC 6.2.1.16), encoded by (Eggerthella_lenta_CC86D54.CDS.757 or Eggerthella_lenta_CC86D54.CDS.2190_CDS or Eggerthella_lenta_CC86D54.CDS.1263_CDS or Eggerthella_lenta_CC86D54.CDS.1977_CDS or Eggerthella_lenta_CC86D54.CDS.1977 or Eggerthella_lenta_CC86D54.CDS.2190 or Eggerthella_lenta_CC86D54.CDS.757_CDS or Eggerthella_lenta_CC86D54.CDS.1263) and unknown gene.
- (R)-methylmalonyl-CoA(5-) <-> (S)-methylmalonyl-CoA(5-) in the cytosol. methylmalonyl-CoA epimerase (EC 5.1.99.1), encoded by Eggerthella_lenta_CC86D54.CDS.2101_CDS or Eggerthella_lenta_CC86D54.CDS.2101.
- (S)-methylmalonyl-CoA(5-) + Pyruvate <-> Oxaloacetate + Propanoyl-CoA in the cytosol. S 2 Methyl 3 oxopropanoyl CoA pyruvate carboxyltransferase, encoded by Eggerthella_lenta_CC86D54.CDS.1133_CDS or Eggerthella_lenta_CC86D54.CDS.1133.
- Malonyl-CoA + Pyruvate <-> Acetyl-CoA + Oxaloacetate in the cytosol. Malonyl CoA pyruvate carboxytransferase, encoded by Eggerthella_lenta_CC86D54.CDS.1133_CDS or Eggerthella_lenta_CC86D54.CDS.1133.
- phosphate + Propanoyl-CoA -> CoA + Propanoyl phosphate in the cytosol. Phosphate acetyltransferase (EC 2.3.1.8), encoded by Eggerthella_lenta_CC86D54.CDS.1189_CDS or Eggerthella_lenta_CC86D54.CDS.1189.
- ADP + Propanoyl phosphate <-> ATP + Propionate in the cytosol. Propionate kinase (EC 2.7.2.1), encoded by Eggerthella_lenta_CC86D54.CDS.1190_CDS or Eggerthella_lenta_CC86D54.CDS.1190.
- ATP + CoA + Propionate -> ADP + phosphate + Propanoyl-CoA in the cytosol. Acetate Coenzyme A Ligase (ADP-Forming) (EC 6.2.1.13), encoded by unknown gene and (Eggerthella_lenta_CC86D54.CDS.241_CDS or Eggerthella_lenta_CC86D54.CDS.1167_CDS or Eggerthella_lenta_CC86D54.CDS.1167 or Eggerthella_lenta_CC86D54.CDS.241).
- CoA + 3-oxopropanoate + NADP+ <-> H+ + Malonyl-CoA + NADPH in the cytosol. 3-Oxopropanoate:NADP+ oxidoreductase (decarboxylating, CoA-acetylating), encoded by Eggerthella_lenta_CC86D54.CDS.1574_CDS or Eggerthella_lenta_CC86D54.CDS.1574.